# mTOR signaling pathway - Nestor notabilis (Kea)
KEGG pathway nnt04150
Organism: Nestor notabilis (Kea) (Eukaryotes > Animals > Birds > Psittaciformes)
Genes are placed on KEGG's reference pathway by orthology. The organism may not use every step.
Class: Environmental Information Processing > Signal transduction

Interactions and regulation (reference wiring, genes placed by orthology)
- MIOS group (MIOS, SEH1L, WDR24, WDR59, SEC13) inhibits DEPDC5/NPRL2/NPRL3.
- DEPDC5/NPRL2/NPRL3 inhibits 104399936 [RRAGA_B].
- 104399936 [RRAGA_B] binds RRAGC/RRAGD.
- AMP activates PRKAA2/PRKAA1.
- PRKAA2/PRKAA1 activates the complex of TSC1/TSC2 + TBC1D7 by phosphorylation.
- PRKAA2/PRKAA1 inhibits MTOR by phosphorylation.
- The complex of TSC1/TSC2 + TBC1D7 inhibits RHEB.
- RHEB activates MTOR.
- MTOR binds MLST8, TELO2, RPTOR and TTI1.
- MTOR activates CLIP1, 104401835 [GRB10], LPIN2/LPIN1/104403576 [LPIN] and RPS6KB1 by phosphorylation.
- MTOR inhibits ULK1/ULK2 and EIF4EBP1 by phosphorylation.
- TELO2 binds TTI1.
- EIF4EBP1 inhibits EIF4E2/EIF4E/104405663 [EIF4E].
- RPS6KB1 activates RPS6 by phosphorylation.
- The complex of STK11 + STRADA/STRADB + CAB39/CAB39L activates PRKAA2/PRKAA1 by phosphorylation.
- SLC38A9 activates LAMTOR2/LAMTOR3.
- LAMTOR2/LAMTOR3 activates the complex of 104399936 [RRAGA_B] + RRAGC/RRAGD.
- The complex of 104399936 [RRAGA_B] + RRAGC/RRAGD activates MTOR.
- ATP6V1A group (ATP6V1A, ATP6V1B2, ATP6V1C1, ATP6V1C2, ATP6V1D, ATP6V1E1, ATP6V1G1, ATP6V1G3, ATP6V1H) activates LAMTOR2/LAMTOR3.
- FNIP1/104399172 [FNIP2] binds FLCN.
- The complex of FLCN + FNIP1/104399172 [FNIP2] activates the complex of 104399936 [RRAGA_B] + RRAGC/RRAGD.
- SKP2 inhibits 104399936 [RRAGA_B] by ubiquitination.
- RNF152 inhibits 104399936 [RRAGA_B] by ubiquitination.
- WNT4 group (WNT4, WNT6, WNT7A, WNT7B, WNT8A, WNT8B, WNT9B, WNT9A, WNT11, WNT16, 104401779 [WNT2], 104407408 [WNT2], 104404408 [WNT3], 104411060 [WNT3], 104412930 [WNT4], 104403645 [WNT5], 104409424 [WNT5], 104400330 [WNT10], 104409136 [WNT11]) activates the complex of FZD3 group (FZD3, FZD4, FZD6, FZD10, 104408259 [FZD1_7], 104411531 [FZD2], 104413172 [FZD5_8], 104410389 [FZD9_10]) + LRP5/LRP6.
- The complex of FZD3 group + LRP5/LRP6 activates DVL1/104412150 [DVL].
- DVL1/104412150 [DVL] inhibits 104409483 [GSK3B].
- 104409483 [GSK3B] activates the complex of TSC1/TSC2 + TBC1D7 by phosphorylation.
- FZD3 group binds LRP5/LRP6.
- 104401498 [TNFRSF1A] activates IKBKB.
- IKBKB inhibits the complex of TSC1/TSC2 + TBC1D7 by phosphorylation.
- 104405791 [DEPTOR]/104413381 [DEPTOR] inhibits MTOR.
- PTEN inhibits Phosphatidylinositol-3,4,5-trisphosphate by phosphorylation.
- Phosphatidylinositol-3,4,5-trisphosphate activates PDPK1.
- PDPK1 activates 104404908 [AKT]/104405182 [AKT]/104408229 [AKT] by phosphorylation.
- 104404908 [AKT]/104405182 [AKT]/104408229 [AKT] activates CHUK.
- 104404908 [AKT]/104405182 [AKT]/104408229 [AKT] inhibits the complex of TSC1/TSC2 + TBC1D7 by phosphorylation.
- CHUK activates MTOR by phosphorylation.
- MTOR binds 104404191 [RICTOR].
- MTOR activates RHOA, 104408442 [PRKCA]/104405779 [PRKCB] and SGK1 by phosphorylation.
- 104404191 [RICTOR] binds MAPKAP1/104404682 [MAPKAP1] and PRR5L/104400859 [PRR5].
- IGF1/INS activates IGF1R/INSR.
- IGF1R/INSR activates GRB2 and IRS1.
- GRB2 activates SOS2.
- SOS2 activates HRAS/KRAS/NRAS.
- HRAS/KRAS/NRAS activates BRAF/RAF1.
- BRAF/RAF1 activates MAP2K1/MAP2K2 by phosphorylation.
- MAP2K1/MAP2K2 activates 104408030 [ERK] by phosphorylation.
- 104408030 [ERK] activates RPS6KA1 group (RPS6KA1, RPS6KA2, 104404938 [RPS6KA], 104410244 [RPS6KA]) by phosphorylation.
- 104408030 [ERK] inhibits the complex of TSC1/TSC2 + TBC1D7 by phosphorylation.
- RPS6KA1 group inhibits the complex of TSC1/TSC2 + TBC1D7 by phosphorylation.
- IRS1 activates PIK3CB group (PIK3CB, PIK3CD, PIK3CA, PIK3R3, PIK3R1, 104413180 [PIK3R1_2_3]) by phosphorylation.
- PIK3CB group activates Phosphatidylinositol-3,4,5-trisphosphate.
- PIK3CB group activates MTOR by phosphorylation.
- 104401835 [GRB10] inhibits IGF1R/INSR.
- RPS6KB1 inhibits IRS1 by phosphorylation.

Genes
- SLC7A5 (104403405): large neutral amino acids transporter small subunit 1 [K13780]
- SLC38A9 (104410032): LOW QUALITY PROTEIN: putative sodium-coupled neutral amino acid transporter 9 [K14995]
- ATP6V1A (104401093): V-type proton ATPase catalytic subunit A [K02145; EC 7.1.2.2]
- ATP6V1B2 (104407705): V-type proton ATPase subunit B, brain isoform [K02147]
- ATP6V1C1 (104409045): V-type proton ATPase subunit C 1 isoform X1 [K02148]
- ATP6V1C2 (104410207): V-type proton ATPase subunit C 2 [K02148]
- ATP6V1D (104412111): V-type proton ATPase subunit D [K02149]
- ATP6V1E1 (104412189): V-type proton ATPase subunit E 1 isoform X1 [K02150]
- ATP6V1G1 (104402393): V-type proton ATPase subunit G 1 [K02152]
- ATP6V1G3 (104406174): V-type proton ATPase subunit G 3 [K02152]
- ATP6V1H (104399409): V-type proton ATPase subunit H [K02144]
- LAMTOR2 (104408009): ragulator complex protein LAMTOR2 [K20398]
- LAMTOR3 (104399262): ragulator complex protein LAMTOR3 [K04370]
- FLCN (104402788): folliculin [K09594]
- FNIP1 (104405220): folliculin-interacting protein 1 [K20400]
- 104399172: folliculin-interacting protein 2-like [K20401]
- 104399936: ras-related GTP-binding protein A [K16185]
- RRAGC (104400342): ras-related GTP-binding protein C [K16186]
- RRAGD (104404053): ras-related GTP-binding protein D [K16186]
- 104407060: GATS-like protein 1 [K23081]
- MIOS (104400023): WD repeat-containing protein mio [K20407]
- SEH1L (104407311): nucleoporin SEH1 [K14299]
- WDR24 (104404594): WD repeat-containing protein 24 [K20408]
- WDR59 (104413470): WD repeat-containing protein 59 [K20409]
- SEC13 (104413211): protein SEC13 homolog [K14004]
- DEPDC5 (104403444): DEP domain-containing protein 5 isoform X1 [K20404]
- NPRL2 (104408263): nitrogen permease regulator 2-like protein [K20405]
- NPRL3 (104408039): nitrogen permease regulator 3-like protein isoform X1 [K20406]
- SKP2 (104402803): S-phase kinase-associated protein 2 [K03875]
- RNF152 (104411288): LOW QUALITY PROTEIN: E3 ubiquitin-protein ligase RNF152 [K15705; EC 2.3.2.27]
- RPTOR (104405496): regulatory-associated protein of mTOR isoform X1 [K07204]
- MTOR (104410318): serine/threonine-protein kinase mTOR [K07203; EC 2.7.11.1]
- 104405791: DEP domain-containing mTOR-interacting protein [K20402]
- 104413381: DEP domain-containing mTOR-interacting protein-like [K20402]
- MLST8 (104404378): target of rapamycin complex subunit LST8 [K08266]
- TELO2 (104404194): telomere length regulation protein TEL2 homolog [K11137]
- TTI1 (104412174): TELO2-interacting protein 1 homolog [K20403]
- CLIP1 (104412112): CAP-Gly domain-containing linker protein 1 isoform X1 [K10421]
- 104401835: LOW QUALITY PROTEIN: growth factor receptor-bound protein 10-like [K20064]
- LPIN2 (104399975): phosphatidate phosphatase LPIN2 isoform X1 [K15728; EC 3.1.3.4]
- 104403576: LOW QUALITY PROTEIN: phosphatidate phosphatase LPIN3-like [K15728; EC 3.1.3.4]
- LPIN1 (104409641): phosphatidate phosphatase LPIN1 isoform X1 [K15728; EC 3.1.3.4]
- ULK1 (104407650): serine/threonine-protein kinase ULK1 [K21357; EC 2.7.11.1]
- ULK2 (104399709): serine/threonine-protein kinase ULK2 [K08269; EC 2.7.11.1]
- EIF4EBP1 (104403614): eukaryotic translation initiation factor 4E-binding protein 1 [K07205]
- EIF4E2 (104400370): eukaryotic translation initiation factor 4E type 2 [K03259]
- EIF4E (104400677): eukaryotic translation initiation factor 4E [K03259]
- 104405663: eukaryotic translation initiation factor 4E-like [K03259]
- RPS6KB1 (104399856): ribosomal protein S6 kinase beta-1 isoform X1 [K04688; EC 2.7.11.1]
- RPS6 (104409331): 40S ribosomal protein S6 [K02991]
- STRADA (104404644): LOW QUALITY PROTEIN: STE20-related kinase adapter protein alpha [K08271]
- STRADB (104400307): STE20-related kinase adapter protein beta [K17532]
- STK11 (104411558): serine/threonine-protein kinase STK11 [K07298; EC 2.7.11.1]
- CAB39 (104402300): calcium-binding protein 39 [K08272]
- CAB39L (104406530): calcium-binding protein 39-like [K08272]
- PRKAA2 (104402771): LOW QUALITY PROTEIN: 5'-AMP-activated protein kinase catalytic subunit alpha-2 [K07198; EC 2.7.11.31]
- PRKAA1 (104413802): 5'-AMP-activated protein kinase catalytic subunit alpha-1 [K07198; EC 2.7.11.31]
- TSC1 (104399485): hamartin isoform X1 [K07206]
- TSC2 (104409203): LOW QUALITY PROTEIN: tuberin [K07207]
- TBC1D7 (104408157): TBC1 domain family member 7 isoform X1 [K20396]
- RHEB (104412900): GTP-binding protein Rheb [K07208]
- 104401779: protein Wnt-2b [K00182]
- 104407408: protein Wnt-2 [K00182]
- 104404408: protein Wnt-3a [K00312]
- 104411060: LOW QUALITY PROTEIN: proto-oncogene Wnt-3-like [K00312]
- WNT4 (104405266): protein Wnt-4 [K00408]
- 104412930: protein Wnt-4-like [K00408]
- 104403645: protein Wnt-5b-like [K00444]
- 104409424: protein Wnt-5a [K00444]
- WNT6 (104405658): protein Wnt-6 [K00445]
- WNT7A (104400065): protein Wnt-7a [K00572]
- WNT7B (104410229): protein Wnt-7b [K00572]
- WNT8A (104404753): LOW QUALITY PROTEIN: protein Wnt-8a [K00714]
- WNT8B (104406185): LOW QUALITY PROTEIN: protein Wnt-8b [K00714]
- WNT9B (104405461): protein Wnt-9b [K01064]
- WNT9A (104412075): protein Wnt-9a [K01064]
- 104400330: LOW QUALITY PROTEIN: protein Wnt-10a-like [K01357]
- 104409136: LOW QUALITY PROTEIN: protein Wnt-11b-like [K01384]
- WNT11 (104409928): protein Wnt-11 [K01384]
- WNT16 (104412104): protein Wnt-16 [K01558]
- 104408259: LOW QUALITY PROTEIN: frizzled-7-like [K02432]
- 104411531: LOW QUALITY PROTEIN: frizzled-2-like [K02235]
- FZD3 (104412356): frizzled-3 [K02329]
- FZD4 (104411339): frizzled-4 [K02354]
- 104413172: frizzled-5-like [K02375]
- FZD6 (104412420): frizzled-6 [K02376]
- FZD10 (104404360): frizzled-10 [K02842]
- 104410389: LOW QUALITY PROTEIN: frizzled-9-like [K02842]
- LRP5 (104407149): low-density lipoprotein receptor-related protein 5 [K03068]
- LRP6 (104412941): low-density lipoprotein receptor-related protein 6 [K03068]
- DVL1 (104405238): segment polarity protein dishevelled homolog DVL-1 [K02353]
- 104412150: segment polarity protein dishevelled homolog DVL-3 [K02353]
- 104409483: glycogen synthase kinase-3 beta [K03083; EC 2.7.11.26]
- 104401498: LOW QUALITY PROTEIN: tumor necrosis factor receptor superfamily member 1A-like [K03158]
- IKBKB (104399565): inhibitor of nuclear factor kappa-B kinase subunit beta [K07209; EC 2.7.11.10]
- INS (104404955): insulin [K04526]
- IGF1 (104412813): LOW QUALITY PROTEIN: insulin-like growth factor I [K05459]
- INSR (104407859): insulin receptor [K04527; EC 2.7.10.1]
- IGF1R (104402233): insulin-like growth factor 1 receptor [K05087; EC 2.7.10.1]
- GRB2 (104407043): growth factor receptor-bound protein 2 isoform X1 [K04364]
- SOS2 (104408251): LOW QUALITY PROTEIN: son of sevenless homolog 2 [K03099]
- HRAS (104412858): GTPase HRas [K02833]
- KRAS (104409733): GTPase KRas isoform X1 [K07827]
- NRAS (104401663): GTPase NRas [K07828]
- BRAF (104405191): serine/threonine-protein kinase B-raf isoform X1 [K04365; EC 2.7.11.1]
- RAF1 (104411647): RAF proto-oncogene serine/threonine-protein kinase isoform X1 [K04366; EC 2.7.11.1]
- MAP2K1 (104408199): dual specificity mitogen-activated protein kinase kinase 1 [K04368; EC 2.7.12.2]
- MAP2K2 (104404578): dual specificity mitogen-activated protein kinase kinase 2 [K04369; EC 2.7.12.2]
- 104408030: LOW QUALITY PROTEIN: mitogen-activated protein kinase 1-like [K04371; EC 2.7.11.24]
- 104404938: ribosomal protein S6 kinase alpha-3-like [K04373; EC 2.7.11.1]
- RPS6KA1 (104407632): ribosomal protein S6 kinase alpha-1 isoform X1 [K04373; EC 2.7.11.1]
- RPS6KA2 (104409649): ribosomal protein S6 kinase alpha-2 [K04373; EC 2.7.11.1]
- 104410244: ribosomal protein S6 kinase alpha-6 isoform X1 [K04373; EC 2.7.11.1]
- IRS1 (104412554): LOW QUALITY PROTEIN: insulin receptor substrate 1 [K16172]
- PIK3R3 (104403579): phosphatidylinositol 3-kinase regulatory subunit gamma [K02649]
- PIK3R1 (104410866): phosphatidylinositol 3-kinase regulatory subunit alpha isoform X1 [K02649]
- 104413180: LOW QUALITY PROTEIN: phosphatidylinositol 3-kinase regulatory subunit beta-like [K02649]
- PIK3CB (104399557): phosphatidylinositol 4,5-bisphosphate 3-kinase catalytic subunit beta isoform isoform X1 [K00922; EC 2.7.1.153]
- PIK3CD (104404492): phosphatidylinositol 4,5-bisphosphate 3-kinase catalytic subunit delta isoform [K00922; EC 2.7.1.153]
- PIK3CA (104408510): LOW QUALITY PROTEIN: phosphatidylinositol 4,5-bisphosphate 3-kinase catalytic subunit alpha isoform [K00922; EC 2.7.1.153]
- PTEN (104412283): phosphatidylinositol 3,4,5-trisphosphate 3-phosphatase and dual-specificity protein phosphatase PTEN [K01110; EC 3.1.3.16, 3.1.3.48, 3.1.3.67]
- PDPK1 (104399731): 3-phosphoinositide-dependent protein kinase 1 [K06276; EC 2.7.11.1]
- 104404908: LOW QUALITY PROTEIN: RAC-beta serine/threonine-protein kinase-like [K04456; EC 2.7.11.1]
- 104405182: RAC-alpha serine/threonine-protein kinase [K04456; EC 2.7.11.1]
- 104408229: RAC-gamma serine/threonine-protein kinase-like [K04456; EC 2.7.11.1]
- CHUK (104406104): LOW QUALITY PROTEIN: inhibitor of nuclear factor kappa-B kinase subunit alpha [K04467; EC 2.7.11.10]
- 104404682: target of rapamycin complex 2 subunit MAPKAP1-like [K20410]
- MAPKAP1 (104405667): target of rapamycin complex 2 subunit MAPKAP1 [K20410]
- 104404191: rapamycin-insensitive companion of mTOR-like [K08267]
- 104400859: proline-rich protein 5-like [K20411]
- PRR5L (104401999): proline-rich protein 5-like isoform X1 [K20411]
- RHOA (104401830): transforming protein RhoA [K04513]
- 104408442: protein kinase C alpha type [K02677; EC 2.7.11.13]
- 104405779: protein kinase C beta type [K19662; EC 2.7.11.13]
- SGK1 (104406971): serine/threonine-protein kinase Sgk1 isoform X1 [K13302; EC 2.7.11.1]
